One subsystem of AGORA2 Actinomyces sp HPA0247, a genome-scale metabolic model of Actinomyces sp HPA0247, version 2.01: 4 reactions and 5 genes.

- D-Erythrose 4-phosphate + Water + Nicotinamide adenine dinucleotide <-> 4-Phospho-D-erythronate + 2 proton + Nicotinamide adenine dinucleotide - reduced in the cytosol. Erythrose 4-phosphate dehydrogenase (EC 1.2.1.72), encoded by HMPREF1478_RS08695.
- Glyceraldehyde 3-phosphate + L-glutamine + D-ribulose 5-phosphate(2-) -> L-glutamate + 3 Water + proton + hydrogenphosphate + Pyridoxal 5-phosphate in the cytosol. Pyridoxine biosynthesis glutamine amidotransferase (EC 2.4.2.-), encoded by HMPREF1478_RS09000 or HMPREF1478_RS09005.
- L-glutamate + 2-Oxo-3-hydroxy-4-phosphobutanoate <-> 2-Oxoglutarate + O-Phospho-4-hydroxy-L-threonine in the cytosol. O-Phospho-4-hydroxy-L-threonine:2-oxoglutarate aminotransferase (EC 2.6.1.52), encoded by HMPREF1478_RS01865.
- Water + O-Phospho-4-hydroxy-L-threonine -> 4-Hydroxy-L-threonine + hydrogenphosphate in the cytosol. 4-Hydroxy-L-threonine synthase (EC 4.2.3.1), encoded by HMPREF1478_RS04495.

Subsystem: Vitamin B6 metabolism